# Carbohydrate-Binding Module family CBM100

CAZy family.
Activities in Family: chondroitin sulfate binding
Note: Created after Liu et al. [PMID=37951443] who demonstrated the chondroitin sulfate binding and solved the 3D structure of a module associated with a PL29 in Polaribacter haliotis KCTC 52418.